KBase model GCF_000340865.1: Nicotinate and nicotinamide metabolism
Organism: Candidatus Kinetoplastidibacterium stringomonadis TCC290E
8 reactions and 5 genes.
The model file names no subsystems; reactions are grouped by the subsystem or pathway that their identifiers have in BiGG, VMH, KEGG or MetaCyc, so a group may be only a fragment of its pathway.

- H2O + Nicotinamide → NH3 + Niacin in the cytosol. Nicotinamide amidohydrolase (EC 3.5.1.19, 3.5.1.4), encoded by CONE_RS00020. KEGG R01268.
- PPi + Nicotinate ribonucleotide ⇌ PRPP + Niacin in the cytosol. Nicotinate D-ribonucleotide:diphosphate phosphoribosyltransferase (EC 2.4.2.11), encoded by CONE_RS02360. KEGG R01724.
- H+ + PRPP + Quinolinate → CO2 + PPi + Nicotinate ribonucleotide in the cytosol. Nicotinate-nucleotide:pyrophosphate phosphoribosyltransferase (carboxylating) (EC 2.4.2.19), no gene assigned. KEGG R03348.
- ATP + Nicotinate ribonucleotide ⇌ PPi + Deamido-NAD in the cytosol. ATP:nicotinamide-nucleotide adenylyltransferase (EC 2.7.7.1, 2.7.7.18), encoded by CONE_RS01040. KEGG R03005.
- H2O + ATP + L-Glutamine + Deamido-NAD → NAD + PPi + AMP + L-Glutamate + 2 H+ in the cytosol. Deamido-NAD+:L-glutamine amido-ligase (AMP-forming) (EC 6.3.5.1), encoded by CONE_RS01545. KEGG R00257.
- ATP + NH3 + Deamido-NAD → NAD + PPi + AMP + 2 H+ in the cytosol. deamido-NAD+:ammonia ligase (AMP-forming) (EC 6.3.1.5, 6.3.5.1), encoded by CONE_RS01545. KEGG R00189.
- ATP + NAD ⇌ NADP + ADP + H+ in the cytosol. ATP:NAD+ 2'-phosphotransferase (EC 2.7.1.23), encoded by CONE_RS02645. KEGG R00104.
- Glycerone-phosphate + Iminoaspartate → 2 H2O + Phosphate + Quinolinate in the cytosol. glycerone phosphate:iminosuccinate alkyltransferase (cyclizing) (EC 2.5.1.72), no gene assigned. KEGG R04292.